One subsystem of EMBL GEMs Rothia nasimurium PT 32, a genome-scale metabolic model of Rothia nasimurium PT 32: 21 reactions and 24 genes.
The model file names no subsystems; reactions are grouped by the subsystem or pathway that their identifiers have in BiGG, VMH, KEGG or MetaCyc, so a group may be only a fragment of its pathway.

1. 3-deoxy-D-arabino-heptulosonate 7-phosphate synthetase, EC 2.5.1.54
   D-Erythrose 4-phosphate + H2O + Phosphoenolpyruvate → 2-Dehydro-3-deoxy-D-arabino-heptonate 7-phosphate + Phosphate  (cytosol)
   Genes: WP_083091791.1

2. 3-dehydroquinate synthase, EC 4.2.3.4
   2-Dehydro-3-deoxy-D-arabino-heptonate 7-phosphate → 3-Dehydroquinate + Phosphate  (cytosol)
   Genes: WP_083091084.1

3. 3-dehydroquinate dehydratase, irreversible, EC 4.2.1.10
   3-Dehydroquinate → 3-Dehydroshikimate + H2O  (cytosol)
   Genes: WP_083091988.1

4. Shikimate dehydrogenase, EC 1.1.1.282
   3-Dehydroshikimate + H+ + Nicotinamide adenine dinucleotide phosphate - reduced ⇌ Nicotinamide adenine dinucleotide phosphate + Shikimate  (cytosol)
   Genes: WP_083090706.1 or WP_083091087.1 or WP_083091877.1

5. Shikimate kinase, EC 2.7.1.71
   ATP + Shikimate → ADP + H+ + Shikimate 5-phosphate  (cytosol)
   Genes: WP_083091085.1

6. 3-phosphoshikimate 1-carboxyvinyltransferase, EC 2.5.1.19
   Phosphoenolpyruvate + Shikimate 5-phosphate ⇌ 5-O-(1-Carboxyvinyl)-3-phosphoshikimate + Phosphate  (cytosol)
   Genes: WP_083091585.1 or WP_083093741.1

7. Chorismate synthase, EC 4.2.3.5
   5-O-(1-Carboxyvinyl)-3-phosphoshikimate → Chorismate + Phosphate  (cytosol)
   Genes: WP_083091086.1

8. Anthranilate synthase, EC 4.1.3.27
   Chorismate + L-Glutamine → Anthranilate + L-Glutamate + H+ + Pyruvate  (cytosol)
   Genes: WP_083091942.1 or WP_083093023.1

9. Anthranilate phosphoribosyltransferase, EC 2.4.2.18
   Anthranilate + 5-Phospho-alpha-D-ribose 1-diphosphate → Diphosphate + N-(5-Phospho-D-ribosyl)anthranilate  (cytosol)
   Genes: WP_083091036.1

10. Phosphoribosylanthranilate isomerase (irreversible), EC 5.3.1.24
   N-(5-Phospho-D-ribosyl)anthranilate → 1-(2-Carboxyphenylamino)-1-deoxy-D-ribulose 5-phosphate  (cytosol)
   Genes: WP_083093578.1

11. Indole-3-glycerol-phosphate synthase, EC 4.1.1.48
   1-(2-Carboxyphenylamino)-1-deoxy-D-ribulose 5-phosphate + H+ → C'-(3-Indolyl)-glycerol 3-phosphate + CO2 + H2O  (cytosol)
   Genes: WP_083093006.1

12. Tryptophan synthase (indoleglycerol phosphate), EC 4.2.1.20
   C'-(3-Indolyl)-glycerol 3-phosphate + L-Serine → Glyceraldehyde 3-phosphate + H2O + L-Tryptophan  (cytosol)
   Genes: WP_083093004.1 and WP_083093101.1

13. Tryptophan synthase (indoleglycerol phosphate), EC 4.2.1.20
   C'-(3-Indolyl)-glycerol 3-phosphate → Glyceraldehyde 3-phosphate + Indole  (cytosol)
   Genes: WP_083093004.1 and WP_083093101.1

14. Tryptophan synthase (indole), EC 4.2.1.20
   Indole + L-Serine → H2O + L-Tryptophan  (cytosol)
   Genes: WP_083093004.1 and WP_083093101.1

15. Phenylalanine transaminase, EC 2.6.1.9
   2-Oxoglutarate + L-Phenylalanine ⇌ L-Glutamate + Phenylpyruvate  (cytosol)
   Genes: WP_083090838.1 or WP_083091943.1 or WP_083092510.1 or WP_083093871.1

16. Tyrosine transaminase, EC 2.6.1.1, 2.6.1.5, 2.6.1.57
   2-Oxoglutarate + L-Tyrosine ⇌ 3-(4-Hydroxyphenyl)pyruvate + L-Glutamate  (cytosol)
   Genes: WP_083090838.1 or WP_083093871.1

17. Chorismate mutase, EC 5.4.99.5
   Chorismate → Prephenate  (cytosol)
   Genes: WP_083093756.1

18. Prephenate dehydrogenase, EC 1.3.1.12
   Nicotinamide adenine dinucleotide + Prephenate → 3-(4-Hydroxyphenyl)pyruvate + CO2 + Nicotinamide adenine dinucleotide - reduced  (cytosol)
   Genes: WP_083091585.1 or WP_083093756.1

19. Prephenate dehydratase, EC 4.2.1.91
   H+ + Prephenate → CO2 + H2O + Phenylpyruvate  (cytosol)
   Genes: WP_083090896.1

20. Quinate dehydrogenase, EC 1.1.1.282
   Nicotinamide adenine dinucleotide + Quinate ⇌ 3-Dehydroquinate + 2 H+ + Nicotinamide adenine dinucleotide - reduced  (cytosol)
   Genes: WP_083090706.1

21. Indole 3 pyruvate decarboxylase, EC 4.1.1.74
   H+ + Indolepyruvate ⇌ CO2 + Indole 3 acetaldehyde  (cytosol)
   Genes: WP_083091870.1

Genes: WP_083091036.1, WP_083091942.1, WP_083093023.1, WP_083093756.1, WP_083091086.1, WP_083091791.1, WP_083091084.1, WP_083091988.1, WP_083093006.1, WP_083091870.1, WP_083090838.1, WP_083091943.1, WP_083092510.1, WP_083093871.1, WP_083091585.1, WP_083090896.1, WP_083093578.1, WP_083093741.1, WP_083090706.1, WP_083091087.1, WP_083091877.1, WP_083091085.1, WP_083093004.1, WP_083093101.1

Subsystem: Tyrosine, Tryptophan, and Phenylalanine Metabolism